Organism: Vitis vinifera
Source: GrapeCyc enzyme list, placed on PMN pathways by enzyme name (computationally predicted pathway/genome database)

Steps:
1. D-glucopyranose + ATP => D-glucopyranose 6-phosphate + ADP + H+ (EC 2.7.1.1, 2.7.1.2)
   enzyme: hexokinase, encoded by Vitvi07g04651, Vitvi18g01114, Vitvi09g00279, Vitvi11g00260, Vitvi11g00814, Vitvi06g01272
2. α-D-glucose 6-phosphate <=> β-D-fructofuranose 6-phosphate (EC 5.3.1.9)
   enzyme: glucose-6-phosphate isomerase, encoded by Vitvi18g00504, Vitvi18g00953, Vitvi18g03147, Vitvi18g03152, Vitvi18g04601, Vitvi18g04603, Vitvi06g01877
3. L-glutamine + β-D-fructofuranose 6-phosphate <=> L-glutamate + D-glucosamine 6-phosphate (EC 2.6.1.16)
   no enzyme is linked to this step in the database
4. D-glucosamine 6-phosphate + acetyl-CoA => N-acetyl-D-glucosamine 6-phosphate + H+ + coenzyme A (EC 2.3.1.4)
   enzyme: glucosamine-6-phosphate acetyltransferase, encoded by Vitvi08g01460
5. N-acetyl-D-glucosamine 6-phosphate => N-acetyl-α-D-glucosamine 1-phosphate (EC 5.4.2.3)
   enzyme: phosphoacetylglucosamine mutase, encoded by Vitvi13g00843, Vitvi02g00642
6. UTP + N-acetyl-α-D-glucosamine 1-phosphate + H+ => UDP-N-acetyl-α-D-glucosamine + diphosphate (EC 2.7.7.23)
   enzyme: N-acetylglucosamine-1-phosphate uridyltransferase, encoded by Vitvi01g00112

Genes (17): Vitvi07g04651, Vitvi18g01114, Vitvi09g00279, Vitvi11g00260, Vitvi11g00814, Vitvi06g01272, Vitvi18g00504, Vitvi18g00953, Vitvi18g03147, Vitvi18g03152, Vitvi18g04601, Vitvi18g04603, Vitvi06g01877, Vitvi08g01460, Vitvi13g00843, Vitvi02g00642, Vitvi01g00112

The pathway described above is: UDP-N-acetyl-D-glucosamine biosynthesis II

Identifier: UDPNACETYLGALSYN-PWY
Synonyms: UDP-N-acetylgalactosamine biosynthesis; hexosamine biosynthetic pathway
Pathway class: UDP-N-acetyl-D-glucosamine Biosynthesis
Evidence in the reference record: computational

Summary (from the reference record of this pathway):
General Information: UDP-N-acetyl-α-D-glucosamine (UDP-GlcNAc) plays an important role in protein and lipid glycosylation in eukaryotes. The glycans on cell surface glycoproteins are instrumental for cell-cell or cell-matrix interactions, although their exact function is poorly understood [PMID 8278542]. Asn (N)-linked glycans (N-glycans) are components of most membrane-associated and secreted proteins in eukaryotic cells. N-glycans are assembled by the initial step of the transfer of a synthesized dolichol-linked oligosaccharide precursor en bloc to a nascent polypeptide chain in the endoplasmic reticulum (see dolichyl-diphosphooligosaccharide biosynthesis) [PMID 17138701]. UDP-GlcNAc also involves the generation of glycosylphosphatidylinositol linkers for anchoring a variety of cell surface molecules to the plasma membrane. Glycosylphosphatidylinositol assembly initiates with the transfer of GlcNAc from UDP-GlcNAc to an L-1-phosphatidyl-inositol (see reaction an L-1-phosphatidyl-inositol + UDP-N-acetyl-α-D-glucosamine = a 6-(N-acetyl-α-D-glucosaminyl)-1-phosphatidyl-1D-myo-inositol + UDP + H+) [PMID 15772281], which is catalyzed by O-linked N-acetylglucosamine transferases (OGTs). OGT activity is required during gametogenesis and embryogenesis [PMID 12136030]. Generation of UDP-GlcNAc is possible by both de novo synthesis (this pathway) and salvage pathways, and the respective enzymes have been identified. In Arabidopsis, enzymes have been predicted to catalyze all the steps of this pathway, but their catalytic activities remain to be ascertained.
